Organism: Brassica rapa

Inferred computationally, by protein orthology, from the curated rice pathway; names of forms and residue numbers follow that pathway's proteins.

Steps, following the curated links (steps without a link are placed after those that make their inputs):

Step 1. dihydroxyacetone phosphate <=> D-glyceraldehyde 3-phosphate [plastid]
Reaction: DHAP => GA3P
Takes place in: plastid stroma
Catalyst: A09p072110.1_BraROA, triose-phosphate isomerase activity (EC 5.3.1.1)
Where:
  DHAP = glycerone phosphate(2-)
  GA3P = D-glyceraldehyde 3-phosphate(2-)
Next: step 2

Step 2. D-glyceraldehyde 3-phosphate + NADP+ + orthophosphate <=> 1,3-bisphospho-D-glycerate + NADPH + H+ [plastid]
Reaction: GA3P + NADP+ + Pi => 1,3-Bisphospho-D-glycerate + NADPH + H+
Takes place in: plastid stroma
Catalyst: GAPDH complex, glyceraldehyde-3-phosphate dehydrogenase (NADP+) (phosphorylating) activity (EC 1.2.1.13)
Where:
  1,3-Bisphospho-D-glycerate = 3-phosphonato-D-glyceroyl phosphate(4-)
  GAPDH complex = complex of 2 Homologues of GAPA (LOC_OS04G38600.1), 2 A08p010440.1_BraROA
  Homologues of GAPA (LOC_OS04G38600.1) = any of A02p049550.1_BraROA, A06p010080.1_BraROA, A06p050410.1_BraROA, A09g518830.1_BraROA

Step 3. alpha-D-glucose + ATP => alpha-D-glucose 6-phosphate + ADP [plastid]
Reaction: Glc + ATP => Glc6P + ADP
Takes place in: plastid stroma
Catalyst: A10p007170.1_BraROA, hexokinase activity (EC 2.7.1.1)
Where:
  Glc = alpha-D-glucose
  Glc6P = alpha-D-glucose 6-phosphate(2-)

Participating genes (7): A02p049550.1_BraROA, A06p010080.1_BraROA, A06p050410.1_BraROA, A08p010440.1_BraROA, A09g518830.1_BraROA, A09p072110.1_BraROA, A10p007170.1_BraROA

Pathway: Plastid glycolysis
Plant Reactome R-BRA-1119424; GO: glycolytic process (GO:0006096)

Part of: Carbohydrate metabolism